A KEGG organism pathway
Organism: Saccharopolyspora sp. ASAGF58 (Prokaryotes > Bacteria > Actinomycetota > Saccharopolyspora)
Derived from the reference map by orthology, which does not show that the pathway is active here.

## Reaction sequence 1 (genes listed for only part of it)
(1) L-Serine => O-Phospho-L-serine. Reaction R12344. No gene is listed for this step.
(2) O-Phospho-L-serine => N-[(2S)-2-Amino-2-carboxyethyl]-L-glutamate. O-Phospho-L-serine + L-Glutamate <=> N-[(2S)-2-Amino-2-carboxyethyl]-L-glutamate + Orthophosphate (R11705, EC 2.5.1.140). Catalysed by N-(2-amino-2-carboxyethyl)-L-glutamate synthase: sbnA (FDZ84_26430).
(3) N-[(2S)-2-Amino-2-carboxyethyl]-L-glutamate => L-2,3-Diaminopropanoate. N-[(2S)-2-Amino-2-carboxyethyl]-L-glutamate + NAD+ + H2O <=> 2-Oxoglutarate + L-2,3-Diaminopropanoate + NADH + H+ (R11655, EC 1.5.1.51). Catalysed by N-[(2S)-2-amino-2-carboxyethyl]-L-glutamate dehydrogenase: sbnB (FDZ84_26435).
(4) L-2,3-Diaminopropanoate + Citrate => 2-[(L-Alanin-3-ylcarbamoyl)methyl]-2-hydroxybutanedioate. ATP + L-2,3-Diaminopropanoate + Citrate <=> AMP + Diphosphate + 2-[(L-Alanin-3-ylcarbamoyl)methyl]-2-hydroxybutanedioate (R12308, EC 6.3.2.54). Catalysed by L-2,3-diaminopropanoate---citrate ligase: FDZ84_26450.
(5) 2-[(L-Alanin-3-ylcarbamoyl)methyl]-2-hydroxybutanedioate => 2-[(2-Aminoethylcarbamoyl)methyl]-2-hydroxybutanedioate. 2-[(L-Alanin-3-ylcarbamoyl)methyl]-2-hydroxybutanedioate <=> 2-[(2-Aminoethylcarbamoyl)methyl]-2-hydroxybutanedioate + CO2 (R12309, EC 4.1.1.117). Catalysed by 2-[(L-alanin-3-ylcarbamoyl)methyl]-2-hydroxybutanedioate decarboxylase: FDZ84_26465.
(6) 2-[(2-Aminoethylcarbamoyl)methyl]-2-hydroxybutanedioate => 2-[(L-Alanin-3-ylcarbamoyl)methyl]-3-(2-aminoethylcarbamoyl)-2-hydroxypropanoate. ATP + 2-[(2-Aminoethylcarbamoyl)methyl]-2-hydroxybutanedioate + L-2,3-Diaminopropanoate <=> AMP + Diphosphate + 2-[(L-Alanin-3-ylcarbamoyl)methyl]-3-(2-aminoethylcarbamoyl)-2-hydroxypropanoate (R12311, EC 6.3.2.55). Catalysed by 2-[(L-alanin-3-ylcarbamoyl)methyl]-3-(2-aminoethylcarbamoyl)-2-hydroxypropanoate/diaminobutyryl-citryl-ethanolamine synthase: FDZ84_26455.
(7) 2-[(L-Alanin-3-ylcarbamoyl)methyl]-3-(2-aminoethylcarbamoyl)-2-hydroxypropanoate => Staphyloferrin B. ATP + 2-[(L-Alanin-3-ylcarbamoyl)methyl]-3-(2-aminoethylcarbamoyl)-2-hydroxypropanoate + 2-Oxoglutarate <=> AMP + Diphosphate + Staphyloferrin B (R12312, EC 6.3.2.56). Catalysed by staphyloferrin B/achromobactin synthase: FDZ84_26440.

## Further reactions
- Links L-Aspartate 4-semialdehyde and L-2,4-Diaminobutanoate. L-Glutamate + L-Aspartate 4-semialdehyde <=> 2-Oxoglutarate + L-2,4-Diaminobutanoate (R06977, EC 2.6.1.76). Catalysed by diaminobutyrate-2-oxoglutarate transaminase: ectB (FDZ84_14095).

This pathway is Biosynthesis of various siderophores - Saccharopolyspora sp. ASAGF58.
KEGG pathway sacg00975
Class: Metabolism > Biosynthesis of other secondary metabolites
